Glycogen biosynthesis in Marisediminitalea alba

Class: Glycan biosynthesis. Proteins placed by automatic annotation (unreviewed entries).

Member: glucose-1-phosphate adenylyltransferase (EC 2.7.7.27). Genes: glgC (C6Y40_18465, A0A2S9V6T0)
  alpha-D-glucose 1-phosphate + ATP + H(+) = ADP-alpha-D-glucose + diphosphate [RHEA:12120]
Member: starch synthase (EC 2.4.1.21). Genes: glgA (C6Y40_05355, A0A2S9VDK0)
  [(1->4)-alpha-D-glucosyl](n) + ADP-alpha-D-glucose = [(1->4)-alpha-D-glucosyl](n+1) + ADP + H(+) [RHEA:18189]
Other members. Genes: glgB (C6Y40_23300, A0A2S9V3Z7)
